Geraniol degradation in unclassified Prevotellaceae (metagenomic species pangenome msp_0920)
Subsystem of Gut microbiome atlas model msp_0920, a genome-scale metabolic model of unclassified Prevotellaceae (metagenomic species pangenome msp_0920). It holds 3 reactions.
The model file names no subsystems; reactions are grouped by the subsystem or pathway that their identifiers have in BiGG, VMH, KEGG or MetaCyc, so a group may be only a fragment of its pathway.

reaction | equation | compartment | EC | gene rule | PMID
7-methyl-3-oxo-6-octenoyl-CoA:acetyl-CoA C-acyltransferase | CoA + 7-Methyl-3-oxo-6-octenoyl-CoA → Acetyl-CoA + 5-Methylhex-4-enoyl-CoA | cytosol | 2.3.1.16 | - | -
3-hydroxy-5-methylhex-4-enoyl-CoA hydro-lyase | H2O + (2E)-5-Methylhexa-2,4-dienoyl-CoA → 3-Hydroxy-5-methylhex-4-enoyl-CoA | cytosol | 4.2.1.17 | - | -
3-methylcrotonyl-CoA:acetyl-CoA C-acyltransferase | CoA + 5-Methyl-3-oxo-4-hexenoyl-CoA → Acetyl-CoA + Dimethylacryloyl-CoA | cytosol | 2.3.1.16 | - | -